Folate Metabolism in Thermocrinis minervae DSM 19557
Subsystem of EMBL GEMs Thermocrinis minervae DSM 19557, a genome-scale metabolic model of Thermocrinis minervae DSM 19557. It holds 11 reactions and 7 genes.
The model file names no subsystems; reactions are grouped by the subsystem or pathway that their identifiers have in BiGG, VMH, KEGG or MetaCyc, so a group may be only a fragment of its pathway.

1. Formate-tetrahydrofolate ligase, EC 6.3.4.3
   ATP + Formate + 5,6,7,8-Tetrahydrofolate → 10-Formyltetrahydrofolate + ADP + Phosphate  (cytosol)
   Genes: WP_079654458.1

2. Methenyltetrahydrofolate cyclohydrolase, EC 3.5.4.9
   H2O + 5,10-Methenyltetrahydrofolate ⇌ 10-Formyltetrahydrofolate + H+  (cytosol)
   Genes: WP_079654458.1

3. Glycolaldehyde dehydrogenase, EC 1.2.1.21
   Glycolaldehyde + H2O + NAD+ → Glycolate + 2 H+ + NADH  (cytosol)

4. Glycine Cleavage System, EC 2.1.2.10
   Glycine + NAD+ + 5,6,7,8-Tetrahydrofolate → CO2 + 5,10-Methylenetetrahydrofolate + NADH + Ammonium  (cytosol)
   Genes: WP_079653706.1

5. Methylenetetrahydrofolate dehydrogenase (NADP), EC 1.5.1.5
   5,10-Methylenetetrahydrofolate + NADP+ ⇌ 5,10-Methenyltetrahydrofolate + NADPH  (cytosol)
   Genes: WP_079654458.1

6. Tetrahydrofolate aminomethyltransferase, EC 2.1.2.10
   H2O + 5,10-Methenyltetrahydrofolate → 5-Formyltetrahydrofolate + H+  (cytosol)
   Genes: WP_079653948.1

7. 5 formethyltetrahydrofolate cyclo ligase, EC 6.3.3.2
   5-Formyltetrahydrofolate + ATP → ADP + 5,10-Methenyltetrahydrofolate + Phosphate  (cytosol)
   Genes: WP_079653274.1

8. Methylenetetrahydrofolate dehydrogenase  NAD, EC 1.5.1.15
   5,10-Methylenetetrahydrofolate + NAD+ → 5,10-Methenyltetrahydrofolate + NADH  (cytosol)
   Genes: WP_079654458.1

9. 5 10 methylenetetrahydrofolatereductase  NADPH, EC 1.5.1.20
   2 H+ + 5,10-Methylenetetrahydrofolate + NADPH → 5-Methyltetrahydrofolate + NADP+  (cytosol)
   Genes: WP_079653349.1

10. 2-amino-4-hydroxy-6-hydroxymethyldihydropteridine diphosphokinase
   ATP + 2 Amino 4 hydroxy 6 hydroxymethyl 7 8 dihydropteridine → AMP + H+ + 2 Amino 4 hydroxy 6 hydroxymethyl 7 8 dihydropteridine diphosphate  (cytosol)
   Genes: WP_079653336.1

11. Dihydropteroate synthase, EC 2.5.1.15
   4-Aminobenzoate + 2 Amino 4 hydroxy 6 hydroxymethyl 7 8 dihydropteridine diphosphate → Dihydropteroate + Diphosphate  (cytosol)
   Genes: WP_079653642.1